Organism: Musa acuminata
Source: MapMan bin assignment (PLAZA 5.0)

Dehydrogenase (7):
Ma06_g18080, Ma06_g30070, Ma08_g05120, Ma08_g29310, Ma09_g07410, Ma10_g11990, Ma11_g04670

6-phosphogluconolactonase (4):
Ma02_g05260, Ma04_g14390, Ma09_g00810, Ma07_g28220

6-phosphogluconate dehydrogenase (4):
Ma03_g17510, Ma02_g08060, Ma02_g19710, Ma05_g03420

MapMan bin: Carbohydrate metabolism > oxidative pentose phosphate pathway > oxidative phase
Identifier: 3.9.1
Parent bin: Carbohydrate metabolism > oxidative pentose phosphate pathway
Child terms with annotated genes: Carbohydrate metabolism > oxidative pentose phosphate pathway > oxidative phase > glucose-6-phosphate dehydrogenase (7); Carbohydrate metabolism > oxidative pentose phosphate pathway > oxidative phase > 6-phosphogluconolactonase (4); Carbohydrate metabolism > oxidative pentose phosphate pathway > oxidative phase > 6-phosphogluconate dehydrogenase (4)
